One subsystem of AGORA2 Lysinibacillus fusiformis ZC1, a genome-scale metabolic model of Lysinibacillus fusiformis ZC1, version 2.01: 3 reactions and 8 genes.
Reactions are grouped by the subsystem they have in other AGORA2 strains.

1. geranyl-diphosphate diphosphate-lyase [(3R)-linalool-forming]
   Geranyl diphosphate + H2O <=> (3R)-Linalool + Diphosphate  (cytoplasm)
   Genes: BFZC1_RS20295 or WP_004232690.1

2. geranial:NAD+ oxidoreductase
   H2O + NAD+ + trans-Citral <=> Geranic acid + 2 H+ + NADH  (cytoplasm)
   Genes: BFZC1_RS01695 or WP_004224956.1

3. 3-hydroxy-5-methylhex-4-enoyl-CoA:NAD+ oxidoreductase
   3-Hydroxy-5-methylhex-4-enoyl-CoA + NAD+ <=> 5-Methyl-3-oxo-4-hexenoyl-CoA + H+ + NADH  (cytoplasm)
   Genes: WP_004228219.1 or BFZC1_RS09290 or BFZC1_RS09205 or BFZC1_RS20190

Subsystem: Geraniol degradation